A KEGG organism pathway
Organism: Megasphaera massiliensis (Prokaryotes > Bacteria > other Bacillota > Megasphaera)
Genes are placed on KEGG's reference pathway by orthology. The organism may not use every step.

Genes
  nth (LCQ47_11585): endonuclease III [K10773; EC 3.2.2.-, 4.2.99.18]
  mutY (LCQ47_11620): A/G-specific adenine glycosylase [K03575; EC 3.2.2.31]
  LCQ47_07650: DNA-3-methyladenine glycosylase [K03652; EC 3.2.2.21]
  mutM (LCQ47_00035): bifunctional DNA-formamidopyrimidine glycosylase/DNA-(apurinic or apyrimidinic site) lyase [K10563; EC 3.2.2.23, 4.2.99.18]
  LCQ47_00700: DNA-3-methyladenine glycosylase I [K01246; EC 3.2.2.20]
  LCQ47_06085: uracil-DNA glycosylase [K21929; EC 3.2.2.27]
  xth (LCQ47_02120): exodeoxyribonuclease III [K01142; EC 3.1.11.2]
  LCQ47_04460: deoxyribonuclease IV [K01151; EC 3.1.21.2]
  recJ (LCQ47_00430): single-stranded-DNA-specific exonuclease RecJ [K07462; EC 3.1.-.-]
  ligA (LCQ47_01580): NAD-dependent DNA ligase LigA [K01972; EC 6.5.1.2]

The pathway described above: Base excision repair - Megasphaera massiliensis
KEGG pathway mmax03410
Class: Genetic Information Processing > Replication and repair

Base excision repair (BER) is the predominant DNA damage repair pathway for the processing of small base lesions, derived from oxidation and alkylation damages. BER is normally defined as DNA repair initiated by lesion-specific DNA glycosylases and completed by either of the two sub-pathways: short-patch BER where only one nucleotide is replaced and long-patch BER where 2-13 nucleotides are replaced. Each sub-pathway of BER relies on the formation of protein complexes that assemble at the site of the DNA lesion and facilitate repair in a coordinated fashion. This process of complex formation appears to provide an increase in specificity and efficiency to the BER pathway, thereby facilitating the maintenance of genome integrity by preventing the accumulation of highly toxic repair intermediates.
